Organism: Elaeis guineensis
Source: MapMan bin assignment (PLAZA 5.0)

Poly(A)-specific ribonuclease (1):
p5.00_sc00092_p0007

CCR4-NOT complex (15):
p5.00_sc00001_p0226, p5.00_sc00002_p0219, p5.00_sc00003_p0140, p5.00_sc00003_p0381, p5.00_sc00007_p0156, p5.00_sc00012_p0096, p5.00_sc00023_p0058, p5.00_sc00027_p0128, p5.00_sc00033_p0158, p5.00_sc00073_p0057, p5.00_sc00136_p0042, p5.00_sc00182_p0046, p5.00_sc00347_p0001, p5.00_sc00351_p0005, p5.00_sc00404_p0001

MapMan bin: RNA processing > RNA surveillance > mRNA deadenylation-dependent decay > mRNA deadenylation
Identifier: 16.4.2.1
Parent bin: RNA processing > RNA surveillance > mRNA deadenylation-dependent decay
Child terms with annotated genes: RNA processing > RNA surveillance > mRNA deadenylation-dependent decay > mRNA deadenylation > poly(A)-specific ribonuclease (PARN) (1); RNA processing > RNA surveillance > mRNA deadenylation-dependent decay > mRNA deadenylation > CCR4-NOT complex (15)
